Organism: Sphingomonas aurantiaca. Proteins placed by automatic annotation (unreviewed entries).

Member: dTDP-4-dehydrorhamnose 3,5-epimerase (EC 5.1.3.13). Genes: C8J26_3906 (A0A2T5GG64)
  dTDP-4-dehydro-6-deoxy-alpha-D-glucose = dTDP-4-dehydro-beta-L-rhamnose [RHEA:16969]
Member: dTDP-4-dehydrorhamnose reductase (EC 1.1.1.133). Genes: C8J26_3904 (A0A2T5GG48)
  dTDP-beta-L-rhamnose + NADP(+) = dTDP-4-dehydro-beta-L-rhamnose + NADPH + H(+) [RHEA:21796]

Pathway: dTDP-L-rhamnose biosynthesis (carbohydrate biosynthesis) in Sphingomonas aurantiaca.
